One subsystem of Path2Models BMID000000140997, a genome-scale metabolic model of Accumulibacter phosphatis (strain UW-1): 3 reactions and 2 genes.
The model assigns no subsystems; reactions are grouped by the KEGG pathway of their KEGG reaction, so a group may be only a fragment of its pathway. Arrows are two-way because the pipeline did not curate directions.

1. farnesyl-diphosphate:farnesyl-diphosphate farnesyltransferase, EC 2.5.1.-, 2.5.1.103, 2.5.1.21, 2.5.1.96
   2 Farnesyl diphosphate ⇌ diphosphate(3-) + presqualene diphosphate  (intracellular)
   Genes: MetaCyc_GHXL_3288_MONOMER or MetaCyc_GHXL_3289_MONOMER

2. presqualene-diphosphate diphosphate-lyase (reducing, squalene-forming), EC 1.3.1.-, 1.3.1.96, 2.5.1.21
   H(+) + presqualene diphosphate + NADPH ⇌ diphosphate(3-) + squalene + NADP(+)  (intracellular)
   Genes: MetaCyc_GHXL_3288_MONOMER or MetaCyc_GHXL_3289_MONOMER

3. squalene,NADPH:oxygen oxidoreductase (2,3-epoxidizing), EC 1.14.13.132, 1.14.99.7
   H(+) + squalene + dioxygen + NADPH ⇌ (S)-2,3-epoxysqualene + H2O + NADP(+)  (intracellular)

Genes: MetaCyc_GHXL_3288_MONOMER, MetaCyc_GHXL_3289_MONOMER

Subsystem: Sesquiterpenoid and triterpenoid biosynthesis